Organism: Oryza sativa ssp. indica
Source: MapMan bin assignment (PLAZA 5.0)

Genes assigned to this bin (3):
- OsR498G0509774500.01
- OsR498G0510059900.01
- OsR498G0510795400.01

MapMan bin: RNA biosynthesis > DNA-dependent RNA polymerase (Pol) complexes > Pol I-V shared regulatory components > subunit 7
Identifier: 15.1.6.5
Parent bin: RNA biosynthesis > DNA-dependent RNA polymerase (Pol) complexes > Pol I-V shared regulatory components
